Tetrahydrofolate interconversion in Tissierella creatinophila DSM 6911

Class: One-carbon metabolism. Proteins placed by automatic annotation (unreviewed entries).

Member: glycine hydroxymethyltransferase (EC 2.1.2.1). Genes: glyA (TICRE_22830, A0A1U7M2Y5)
  (6R)-5,10-methylene-5,6,7,8-tetrahydrofolate + glycine + H2O = (6S)-5,6,7,8-tetrahydrofolate + L-serine [RHEA:15481]
Member: methylenetetrahydrofolate reductase (NADH) (EC 1.5.1.54); methylenetetrahydrofolate reductase [NAD(P)H] (EC 1.5.1.20). Genes: metF (TICRE_08310, A0A1U7M7A0)
  (6S)-5-methyl-5,6,7,8-tetrahydrofolate + NAD(+) = (6R)-5,10-methylene-5,6,7,8-tetrahydrofolate + NADH + H(+) [RHEA:19821]
Member: formate--tetrahydrofolate ligase (EC 6.3.4.3). Genes: fhs (TICRE_08660, A0A1U7M7A8)
  (6S)-5,6,7,8-tetrahydrofolate + formate + ATP = (6R)-10-formyltetrahydrofolate + ADP + phosphate [RHEA:20221]
Member: methylenetetrahydrofolate dehydrogenase (NADP(+)) (EC 1.5.1.5); methenyltetrahydrofolate cyclohydrolase (EC 3.5.4.9). Genes: folD (TICRE_15840, A0A1U7M538)
  (6R)-5,10-methylene-5,6,7,8-tetrahydrofolate + NADP(+) = (6R)-5,10-methenyltetrahydrofolate + NADPH [RHEA:22812]
  (6R)-5,10-methenyltetrahydrofolate + H2O = (6R)-10-formyltetrahydrofolate + H(+) [RHEA:23700]
